# Ascorbate and aldarate metabolism - Cryobacterium arcticum
KEGG pathway cart00053
Organism: Cryobacterium arcticum (Prokaryotes > Bacteria > Actinomycetota > Cryobacterium)
Projected from a reference pathway through KEGG orthologs, so not all of it need apply to this organism.
Class: Metabolism > Carbohydrate metabolism

Reactions
  UDP-glucose => UDP-glucuronate. UDP-glucose + H2O + 2 NAD+ <=> UDP-glucuronate + 2 NADH + 2 H+ (R00286, EC 1.1.1.22). Catalysed by UDPglucose 6-dehydrogenase: PA27867_0493.
  Ascorbate => L-Ascorbate 6-phosphate. Protein N(pi)-phospho-L-histidine + Ascorbate <=> Protein histidine + L-Ascorbate 6-phosphate (R07671, EC 2.7.1.194). Catalysed by ascorbate PTS system EIIA or EIIAB component: PA27867_0601, PA27867_2590; ascorbate PTS system EIIB component: PA27867_0602, PA27867_2589; ascorbate PTS system EIIC component: PA27867_2588.
  L-Ribulose 5-phosphate <=> D-Xylulose 5-phosphate (R05850, EC 5.1.3.4). Catalysed by L-ribulose-5-phosphate 4-epimerase: PA27867_0347, PA27867_3074.
  L-Galactose => L-Galactono-1,4-lactone. L-Galactose + NAD+ <=> L-Galactono-1,4-lactone + NADH + H+ (R07675, EC 1.1.1.122). Catalysed by D-threo-aldose 1-dehydrogenase: PA27867_0072, PA27867_1241.
